One subsystem of AGORA2 Lachnospiraceae nov ERR1022431, a genome-scale metabolic model of Lachnospiraceae nov ERR1022431, version 2.01: 19 reactions and 10 genes.
Reactions are grouped by the subsystem they have in other AGORA2 strains.

1. (R)-2,3-Dihydroxy-3-methylpentanoate:NADP+ oxidoreductase, EC 1.1.1.86
   (R)-2,3-Dihydroxy-3-methylpentanoate + NADP+ <=> (R)-3-Hydroxy-3-methyl-2-oxopentanoate + H+ + NADPH  (cytoplasm)
   Genes: ERR1022431.contigs.RAST.CDS.454
   MetaNetX MNXR83171

2. (S)-2-Aceto-2-hydroxybutanoate isomerase, EC 1.1.1.86, 5.4.99.3
   (S)-2-Aceto-2-hydroxybutanoate <=> (R)-3-Hydroxy-3-methyl-2-oxopentanoate  (cytoplasm)
   Genes: ERR1022431.contigs.RAST.CDS.454
   MetaNetX MNXR76597

3. dihydroxy-acid dehydratase (2,3-dihydroxy-3-methylbutanoate), EC 4.2.1.9
   (R)-2,3-Dihydroxy-3-methylbutanoate => 3-methyl-2-oxobutanoate + H2O  (cytoplasm)
   Genes: ERR1022431.contigs.RAST.CDS.2521 or ERR1022431.contigs.RAST.CDS.2081
   MetaNetX MNXR68691

4. 3-methyl-2-oxobutanoate synthase, EC 2.3.3.13, 4.1.3.12
   3-Carboxy-3-hydroxy-4-methylpentanoate + CoA + H+ <=> 3-methyl-2-oxobutanoate + Acetyl-CoA + H2O  (cytoplasm)
   Genes: ERR1022431.contigs.RAST.CDS.466
   MetaNetX MNXR3135

5. Valine Transaminase, EC 2.6.1.42, 2.6.1.6
   2-Oxoglutarate + L-valine <=> 3-methyl-2-oxobutanoate + L-glutamate  (cytoplasm)
   Genes: ERR1022431.contigs.RAST.CDS.3790
   KEGG R01214; MetaNetX MNXR96230

6. Isoleucine Transaminase, EC 2.6.1.42
   2-Oxoglutarate + L-isoleucine <=> 3-methyl-2-oxopentanoate + L-glutamate  (cytoplasm)
   Genes: ERR1022431.contigs.RAST.CDS.3790
   Rhea 24804; KEGG R02199; MetaNetX MNXR96228

7. 2-oxoisovalerate dehydrogenase (acylating; 3-methyl-2-oxopentanoate), EC 1.2.1.25
   3-methyl-2-oxopentanoate + CoA + NAD+ => 2-methylbutanoyl-CoA(4-) + CO2 + NADH  (cytoplasm)
   MetaNetX MNXR79602

8. Leucine Transaminase, EC 2.6.1.42, 2.6.1.6, 2.6.1.67
   2-Oxoglutarate + L-leucine <=> 4-methyl-2-oxopentanoate + L-glutamate  (cytoplasm)
   Genes: ERR1022431.contigs.RAST.CDS.3790
   Rhea 18324; KEGG R01090; MetaNetX MNXR96229

9. 2-oxoisovalerate dehydrogenase (acylating; 4-methyl-2-oxopentaoate), EC 1.2.1.25
   4-methyl-2-oxopentanoate + CoA + NAD+ <=> CO2 + Isovaleryl-CoA + NADH  (cytoplasm)
   MetaNetX MNXR3955

10. Dihydroxy-acid dehydratase (2,3-dihydroxy-3-methylpentanoate), EC 4.2.1.9
   (R)-2,3-Dihydroxy-3-methylpentanoate => 3-methyl-2-oxopentanoate + H2O  (cytoplasm)
   Genes: ERR1022431.contigs.RAST.CDS.2081 or ERR1022431.contigs.RAST.CDS.2521
   MetaNetX MNXR79704

11. 3-isopropylmalate dehydrogenase (EC 1.1.1.85)
   3-Carboxy-2-hydroxy-4-methylpentanoate + NAD+ <=> 3-Carboxy-4-methyl-2-oxopentanoate + H+ + NADH  (cytoplasm)
   Genes: ERR1022431.contigs.RAST.CDS.2080
   MetaNetX MNXR3132

12. 3-isopropylmalate dehydratase, EC 4.2.1.33
   3-Carboxy-2-hydroxy-4-methylpentanoate <=> 2-Isopropylmaleate + H2O  (cytoplasm)
   Genes: ERR1022431.contigs.RAST.CDS.465 or ERR1022431.contigs.RAST.CDS.464 or (ERR1022431.contigs.RAST.CDS.465 and ERR1022431.contigs.RAST.CDS.464)
   MetaNetX MNXR3134

13. 2-isopropylmalate hydratase, EC 4.2.1.33
   2-Isopropylmaleate + H2O <=> 3-Carboxy-3-hydroxy-4-methylpentanoate  (cytoplasm)
   Genes: ERR1022431.contigs.RAST.CDS.465 or ERR1022431.contigs.RAST.CDS.464 or (ERR1022431.contigs.RAST.CDS.464 and ERR1022431.contigs.RAST.CDS.465)
   MetaNetX MNXR3133

14. ketol-acid reductoisomerase (2,3-dihydroxy-3-methylbutanoate), EC 1.1.1.86
   (R)-2,3-Dihydroxy-3-methylbutanoate + NADP+ <=> (S)-2-Acetolactate + H+ + NADPH  (cytoplasm)
   Genes: ERR1022431.contigs.RAST.CDS.454
   MetaNetX MNXR69294

15. 2-Acetolactate pyruvate-lyase (carboxylating), EC 2.2.1.6
   (S)-2-Acetolactate + Thiamine diphosphate <=> Hydroxy ethyl Thiamin diphosphate + Pyruvate  (cytoplasm)
   Genes: ERR1022431.contigs.RAST.CDS.453 and ERR1022431.contigs.RAST.CDS.2082
   MetaNetX MNXR70454

16. (S)-2-Aceto-2-hydroxybutanoate pyruvate-lyase (carboxylating), EC 2.2.1.6
   2-Oxobutanoate + Hydroxy ethyl Thiamin diphosphate <=> (S)-2-Aceto-2-hydroxybutanoate + Thiamine diphosphate  (cytoplasm)
   Genes: ERR1022431.contigs.RAST.CDS.2082 and ERR1022431.contigs.RAST.CDS.453
   MetaNetX MNXR79679

17. pyruvatethiamin diphosphate acetaldehydetransferase, EC 2.2.1.6
   H+ + Pyruvate + Thiamine diphosphate => CO2 + Hydroxy ethyl Thiamin diphosphate  (cytoplasm)
   Genes: ERR1022431.contigs.RAST.CDS.453 and ERR1022431.contigs.RAST.CDS.2082
   MetaNetX MNXR73600

18. (S)-2-Acetolactate isomerase, EC 5.4.99.3, 1.1.1.86
   (S)-2-Acetolactate <=> 2-Oxo-3-hydroxyisovalerate  (cytoplasm)
   Genes: ERR1022431.contigs.RAST.CDS.454
   MetaNetX MNXR74397

19. ketol-acid reductoisomerase (2,3-dihydroxy-3-methylbutanoate), EC 1.1.1.86
   (R)-2,3-Dihydroxy-3-methylbutanoate + NADP+ <=> 2-Oxo-3-hydroxyisovalerate + H+ + NADPH  (cytoplasm)
   Genes: ERR1022431.contigs.RAST.CDS.454
   MetaNetX MNXR74267

Genes: ERR1022431.contigs.RAST.CDS.454, ERR1022431.contigs.RAST.CDS.466, ERR1022431.contigs.RAST.CDS.2082, ERR1022431.contigs.RAST.CDS.453, ERR1022431.contigs.RAST.CDS.2521, ERR1022431.contigs.RAST.CDS.2081, ERR1022431.contigs.RAST.CDS.3790, ERR1022431.contigs.RAST.CDS.2080, ERR1022431.contigs.RAST.CDS.465, ERR1022431.contigs.RAST.CDS.464

Subsystem: Valine, leucine, and isoleucine metabolism